A KEGG organism pathway
Organism: Photobacterium sp. CCB-ST2H9 (Prokaryotes > Bacteria > other Gammaproteobacteria > Photobacterium)
The steps and any description are KEGG's general ones. This genome's genes are matched to them by orthology.
Only part of this genome's gene assignments is listed here.

Reactions:
UDP-alpha-D-galactose <=> UDP-glucose. UDP-glucose <=> UDP-alpha-D-galactose (R00291, EC 5.1.3.2). Catalysed by UDP-glucose 4-epimerase: galE (L4174_018600).
D-Tagatose 6-phosphate <=> D-Tagatose 1,6-bisphosphate. D-Tagatose 6-phosphate + ATP <=> D-Tagatose 1,6-bisphosphate + ADP (R03236, EC 2.7.1.11). Catalysed by 6-phosphofructokinase 1: pfkA (L4174_001060).
D-Tagatose 1,6-bisphosphate <=> Glycerone phosphate + D-Glyceraldehyde 3-phosphate (R01069, EC 4.1.2.40). Catalysed by D-tagatose-1,6-bisphosphate aldolase subunit GatZ/KbaZ: kbaZ (L4174_016780).
D-Tagatose 6-phosphate <=> D-Tagatose 1,6-bisphosphate. CTP + D-Tagatose 6-phosphate <=> CDP + D-Tagatose 1,6-bisphosphate (R03237, EC 2.7.1.11). Catalysed by 6-phosphofructokinase 1: pfkA.
D-Tagatose 6-phosphate <=> D-Tagatose 1,6-bisphosphate. UTP + D-Tagatose 6-phosphate <=> UDP + D-Tagatose 1,6-bisphosphate (R03238, EC 2.7.1.11). Catalysed by 6-phosphofructokinase 1: pfkA.
D-Tagatose 6-phosphate <=> D-Tagatose 1,6-bisphosphate. ITP + D-Tagatose 6-phosphate <=> IDP + D-Tagatose 1,6-bisphosphate (R03239, EC 2.7.1.11). Catalysed by 6-phosphofructokinase 1: pfkA.
D-Glucose 1-phosphate <=> UDP-glucose. UTP + D-Glucose 1-phosphate <=> Diphosphate + UDP-glucose (R00289, EC 2.7.7.9). Catalysed by UTP--glucose-1-phosphate uridylyltransferase: galU (L4174_011930), galU (L4174_012050).
D-Glucose 1-phosphate <=> alpha-D-Glucose 6-phosphate (R00959, EC 5.4.2.2). Catalysed by phosphoglucomutase: pgm (L4174_005275).
N-Acetyl-D-galactosamine => N-Acetyl-D-galactosamine 6-phosphate. N-Acetyl-D-galactosamine + Protein N(pi)-phospho-L-histidine <=> N-Acetyl-D-galactosamine 6-phosphate + Protein histidine (R08366, EC 2.7.1.-). Catalysed by N-acetylgalactosamine PTS system EIIA component: agaF (L4174_016755); N-acetylgalactosamine PTS system EIIB component: agaV (L4174_016770); N-acetylgalactosamine PTS system EIIC component: agaW (L4174_016765); N-acetylgalactosamine PTS system EIID component: agaE (L4174_016760).
N-Acetyl-D-galactosamine 6-phosphate => D-Galactosamine 6-phosphate. N-Acetyl-D-galactosamine 6-phosphate + H2O <=> D-Galactosamine 6-phosphate + Acetate (R05168, EC 3.5.1.-). Catalysed by N-acetylgalactosamine-6-phosphate deacetylase: nagA (L4174_016750).
D-Galactosamine => D-Galactosamine 6-phosphate. D-Galactosamine + Protein N(pi)-phospho-L-histidine <=> D-Galactosamine 6-phosphate + Protein histidine (R08367, EC 2.7.1.-). Catalysed by N-acetylgalactosamine PTS system EIIA component: agaF.

This pathway is Galactose metabolism - Photobacterium sp. CCB-ST2H9.
KEGG pathway phot00052
Class: Metabolism > Carbohydrate metabolism
